Organism: Zea mays Ms71
Source: MaizeGDB_E2P2_Ms71 E2P2 pathway table (computationally predicted pathway/genome database)

Reaction steps:
1. L-tyrosine + 2-oxoglutarate <=> 3-(4-hydroxyphenyl)pyruvate + L-glutamate (EC 2.6.1.1, 2.6.1.57, 2.6.1.5, 2.6.1.27)
   enzyme: aspartate transaminase, encoded by Zm00035ab125900, Zm00035ab126490, Zm00035ab141910, Zm00035ab153720, Zm00035ab292730, Zm00035ab294350, Zm00035ab349800, Zm00035ab350110
2. 3-(4-hydroxyphenyl)pyruvate + dioxygen => CO2 + homogentisate (EC 1.13.11.27)
   enzyme: 4-hydroxyphenylpyruvate dioxygenase, encoded by Zm00035ab240630, Zm00035ab316350
3. dioxygen + homogentisate => H+ + 4-maleyl-acetoacetate (EC 1.13.11.5)
   enzyme: homogentisate 1,2-dioxygenase, encoded by Zm00035ab393790
4. 4-maleyl-acetoacetate => 4-fumaryl-acetoacetate (EC 5.2.1.2)
   enzyme: maleylacetoacetate isomerase, encoded by Zm00035ab253010
5. 4-fumaryl-acetoacetate + H2O => fumarate + acetoacetate + H+ (EC 3.7.1.2)
   enzyme: fumarylacetoacetase, encoded by Zm00035ab212660, Zm00035ab244160

Genes (14): Zm00035ab125900, Zm00035ab126490, Zm00035ab141910, Zm00035ab153720, Zm00035ab292730, Zm00035ab294350, Zm00035ab349800, Zm00035ab350110, Zm00035ab240630, Zm00035ab316350, Zm00035ab393790, Zm00035ab253010, Zm00035ab212660, Zm00035ab244160

Pathway name: L-tyrosine degradation I

Identifier: TYRFUMCAT-PWY
Synonyms: tyrosine fumarate catabolism
Pathway class: L-tyrosine Degradation
Evidence in the reference record: computational

Summary (from the reference record of this pathway):
This pathway of L-tyrosine degradation has been characterized in mammals, some bacteria, and the fungi Aspergillus nidulans and Aspergillus fumigatus [PMID 9734339, 7568087, 15262943, 19028908] and reviewed in [PMID 15581571] and [PMID 11567547]. L-Phenylalanine degradation shares this pathway after its initial hydroxylation to L-tyrosine (see MetaCyc pathway L-phenylalanine degradation I (aerobic)). Aspergillus nidulans also degrades phenylacetate via 2-hydroxyphenylacetate to homogentisate using this pathway [PMID 7673153]. The pathway ends in intermediates of central metabolism, as indicated by the pathway links. Deficiencies of enzymes in this pathway have been associated with several human genetic disorders (as indicated in the comments for the individual enzymes in this pathway). Homogentisate is a central intermediate. In addition to being further catabolized, it can also be a biosynthetic precursor for melanins (in [PMID 8071207]), and is used by higher plants in the biosynthesis of plastoquinone and tocopherols (in [PMID 15157070] and reviewed in [PMID 15581571]) (see MetaCyc pathways plastoquinol-9 biosynthesis I and vitamin E biosynthesis (tocopherols)).

This pathway does not occur in Escherichia coli and Salmonella, which cannot utilize L-tyrosine as a carbon and energy source (McFall, E. and Newman E. G. in [Neidhardt87]). The pathway is also lacking in the yeast Saccharomyces cerevisiae which uses a limited number of carbon sources for growth, but can use most amino acids as sole nitrogen source (in [PMID 15933030]) (see MetaCyc pathways L-phenylalanine degradation II (anaerobic) and L-phenylalanine degradation III).

A variation of this pathway has been reported in some Gram positive bacteria that can degrade L-tyrosine via 2,5-dihydroxyphenylacetate (homoprotocatechuate), rather than homogentisate, to pyruvate and succinate [PMID 931949, 20216]. Another variation has been shown in the gram positive bacterium Nocardia sp. 239 which can degrade L-tyrosine to homogentisate via p-hydroxyphenylpyruvate, p-hydroxyphenylacetaldehyde, and p-hydroxyphenylacetate. D- and L-phenylalanine were similarly degraded by this organism via the corresponding non-hydroxylated compounds [deBoer88a]. There is also evidence that the yeast Yarrowia lipolytica can degrade tyrosine to homogentisate through these intermediates [PMID 11472920]. Among the archaea, however, there is little information regarding aromatic amino acid degradation, even in the well studied hyperthermophile Pyrococcus furiosus (in [PMID 15803651]), although a preliminary pathway has been proposed [PMID 8206994].
